Coenzyme metabolism > iron-sulfur cluster assembly machinery > plastidial SUF system > transfer phase > scaffold protein (NFU1/2/3)
Gossypium hirsutum, MapMan bin assignment (PLAZA 5.0)

Identifier: 7.11.1.2.2
Parent bin: Coenzyme metabolism > iron-sulfur cluster assembly machinery > plastidial SUF system > transfer phase

Genes assigned to this bin (8):
- Gohir.A01G182600
- Gohir.A04G132800
- Gohir.A12G123100
- Gohir.D05G004200
- Gohir.D12G126700
- Gohir.D01G173700
- Gohir.A05G003800
- Gohir.D04G176400
